Phenylalanine, tyrosine and tryptophan biosynthesis - Bipolaris sorokiniana
KEGG pathway bsc00400
Organism: Bipolaris sorokiniana (Eukaryotes > Fungi > Ascomycetes > Dothideomycetes)
Derived from the reference map by orthology, which does not show that the pathway is active here.
Class: Metabolism > Amino acid metabolism

## Shikimate pathway, phosphoenolpyruvate + erythrose-4P => chorismate (module M00022, complete in this genome)
(1) Phosphoenolpyruvate + D-Erythrose 4-phosphate => 2-Dehydro-3-deoxy-D-arabino-heptonate 7-phosphate. Phosphoenolpyruvate + D-Erythrose 4-phosphate + H2O <=> 2-Dehydro-3-deoxy-D-arabino-heptonate 7-phosphate + Orthophosphate (R01826, EC 2.5.1.54). Catalysed by 3-deoxy-7-phosphoheptulonate synthase: COCSADRAFT_28330, COCSADRAFT_174103, COCSADRAFT_189237.
(2) 2-Dehydro-3-deoxy-D-arabino-heptonate 7-phosphate => 3-Dehydroquinate. 2-Dehydro-3-deoxy-D-arabino-heptonate 7-phosphate <=> 3-Dehydroquinate + Orthophosphate (R03083, EC 4.2.3.4). Catalysed by 3-dehydroquinate synthase: COCSADRAFT_38955; pentafunctional AROM polypeptide: COCSADRAFT_217249.
(3) 3-Dehydroquinate <=> 3-Dehydroshikimate. 3-Dehydroquinate <=> 3-Dehydroshikimate + H2O (R03084, EC 4.2.1.10). Catalysed by 3-dehydroquinate dehydratase I: COCSADRAFT_40434; 3-dehydroquinate dehydratase II: COCSADRAFT_32663; pentafunctional AROM polypeptide: COCSADRAFT_217249.
(4) 3-Dehydroshikimate <=> Shikimate. Shikimate + NADP+ <=> 3-Dehydroshikimate + NADPH + H+ (R02413, EC 1.1.1.25). Catalysed by pentafunctional AROM polypeptide: COCSADRAFT_217249.
(5) Shikimate => Shikimate 3-phosphate. ATP + Shikimate <=> ADP + Shikimate 3-phosphate (R02412, EC 2.7.1.71). Catalysed by pentafunctional AROM polypeptide: COCSADRAFT_217249.
(6) Shikimate 3-phosphate <=> 5-O-(1-Carboxyvinyl)-3-phosphoshikimate. Phosphoenolpyruvate + Shikimate 3-phosphate <=> Orthophosphate + 5-O-(1-Carboxyvinyl)-3-phosphoshikimate (R03460, EC 2.5.1.19). Catalysed by pentafunctional AROM polypeptide: COCSADRAFT_217249.
(7) 5-O-(1-Carboxyvinyl)-3-phosphoshikimate => Chorismate. 5-O-(1-Carboxyvinyl)-3-phosphoshikimate <=> Chorismate + Orthophosphate (R01714, EC 4.2.3.5). Catalysed by chorismate synthase: COCSADRAFT_40586.

## Phenylalanine biosynthesis, chorismate => phenylpyruvate => phenylalanine (module M00024, complete in this genome)
(1) Chorismate <=> Prephenate (R01715, EC 5.4.99.5). Catalysed by chorismate mutase: COCSADRAFT_166970.
(2) Prephenate => Phenylpyruvate. Prephenate <=> Phenylpyruvate + H2O + CO2 (R01373, EC 4.2.1.51). Catalysed by prephenate dehydratase: COCSADRAFT_158057.
(3) Phenylpyruvate <=> L-Phenylalanine. L-Phenylalanine + 2-Oxoglutarate <=> Phenylpyruvate + L-Glutamate (R00694, EC 2.6.1.1, 2.6.1.5, 2.6.1.57, 2.6.1.9). Catalysed by histidinol-phosphate aminotransferase: COCSADRAFT_107906; aromatic amino acid aminotransferase I / 2-aminoadipate transaminase: COCSADRAFT_92370; aspartate aminotransferase, cytoplasmic: COCSADRAFT_140624; aspartate aminotransferase, mitochondrial: COCSADRAFT_32068.

## Tyrosine biosynthesis, chorismate => HPP => tyrosine (module M00025, complete in this genome)
(1) Chorismate <=> Prephenate. Reaction R01715 (COCSADRAFT_166970), as in step 1 of module M00024.
(2) Prephenate <=> 3-(4-Hydroxyphenyl)pyruvate. Prephenate + NADP+ <=> 3-(4-Hydroxyphenyl)pyruvate + CO2 + NADPH + H+ (R01730, EC 1.3.1.13). Catalysed by prephenate dehydrogenase (NADP+): COCSADRAFT_29078.
(3) 3-(4-Hydroxyphenyl)pyruvate <=> L-Tyrosine. L-Tyrosine + 2-Oxoglutarate <=> 3-(4-Hydroxyphenyl)pyruvate + L-Glutamate (R00734, EC 2.6.1.1, 2.6.1.5, 2.6.1.57, 2.6.1.9). Catalysed by histidinol-phosphate aminotransferase: COCSADRAFT_107906; aromatic amino acid aminotransferase I / 2-aminoadipate transaminase: COCSADRAFT_92370; aspartate aminotransferase, cytoplasmic: COCSADRAFT_140624; aspartate aminotransferase, mitochondrial: COCSADRAFT_32068.

## Tryptophan biosynthesis, chorismate => tryptophan (module M00023, partly present)
(1) Chorismate => Anthranilate. Chorismate + Ammonia <=> Anthranilate + Pyruvate + H2O (R00985, EC 4.1.3.27). Catalysed by anthranilate synthase component I: COCSADRAFT_166302; anthranilate synthase / indole-3-glycerol phosphate synthase / phosphoribosylanthranilate isomerase: COCSADRAFT_153588. Alternatively: Chorismate + L-Glutamine <=> Anthranilate + Pyruvate + L-Glutamate (R00986, EC 4.1.3.27). Catalysed by anthranilate synthase component I: COCSADRAFT_166302; anthranilate synthase / indole-3-glycerol phosphate synthase / phosphoribosylanthranilate isomerase: COCSADRAFT_153588.
(2) Anthranilate <=> N-(5-Phospho-D-ribosyl)anthranilate. N-(5-Phospho-D-ribosyl)anthranilate + Diphosphate <=> Anthranilate + 5-Phospho-alpha-D-ribose 1-diphosphate (R01073, EC 2.4.2.18). Catalysed by anthranilate phosphoribosyltransferase: COCSADRAFT_41954.
(3) N-(5-Phospho-D-ribosyl)anthranilate <=> 1-(2-Carboxyphenylamino)-1-deoxy-D-ribulose 5-phosphate (R03509, EC 5.3.1.24). Catalysed by anthranilate synthase / indole-3-glycerol phosphate synthase / phosphoribosylanthranilate isomerase: COCSADRAFT_153588.
(4) 1-(2-Carboxyphenylamino)-1-deoxy-D-ribulose 5-phosphate <=> Indoleglycerol phosphate. 1-(2-Carboxyphenylamino)-1-deoxy-D-ribulose 5-phosphate <=> Indoleglycerol phosphate + CO2 + H2O (R03508, EC 4.1.1.48). Catalysed by anthranilate synthase / indole-3-glycerol phosphate synthase / phosphoribosylanthranilate isomerase: COCSADRAFT_153588.
(5) Indoleglycerol phosphate <=> L-Tryptophan. Reaction R02722. No gene is listed for this step.

## Further reactions
* L-Arogenate => L-Phenylalanine. L-Arogenate <=> L-Phenylalanine + H2O + CO2 (R00691, EC 4.2.1.51). Catalysed by prephenate dehydratase: COCSADRAFT_158057.
* 3-Dehydroshikimate => 3,4-Dihydroxybenzoate. 3-Dehydroshikimate <=> 3,4-Dihydroxybenzoate + H2O (R01627, EC 4.2.1.118). Catalysed by 3-dehydroshikimate dehydratase: COCSADRAFT_32668.
* Quinate <=> 3-Dehydroquinate. Quinate + NAD+ <=> 3-Dehydroquinate + NADH + H+ (R01872, EC 1.1.1.24). Catalysed by quinate dehydrogenase: COCSADRAFT_107251.

## Modules complete in this genome
* Shikimate pathway, phosphoenolpyruvate + erythrose-4P => chorismate (M00022)
* Phenylalanine biosynthesis, chorismate => phenylpyruvate => phenylalanine (M00024)
* Tyrosine biosynthesis, chorismate => HPP => tyrosine (M00025)
